Organism: Aspergillus nidulans FGSC A4. Proteins placed by automatic annotation (unreviewed entries).

Sub-pathway: phosphatidylglycerol from CDP-diacylglycerol
Step 1 of 2: CDP-diacylglycerol--glycerol-3-phosphate 1-phosphatidyltransferase (EC 2.7.8.5). Genes: ANIA_02261 (C8VMV9)
  a CDP-1,2-diacyl-sn-glycerol + sn-glycerol 3-phosphate = a 1,2-diacyl-sn-glycero-3-phospho-(1'-sn-glycero-3'-phosphate) + CMP + H(+) [RHEA:12593]

Pathway: phosphatidylglycerol biosynthesis (phospholipid metabolism) in Aspergillus nidulans FGSC A4.
